Mycobactin biosynthesis in Mycobacterium terramassiliense

Class: Siderophore biosynthesis. Proteins placed by automatic annotation (unreviewed entries).

Other members. Genes: MTAB308_1574 (A0A2U3N9B8), MTAB308_1575 (A0A2U3N9B9), MTAB308_1713 (A0A2U3N9T3), MTAB308_5252 (A0A2U3NJL4), MTAB308_5249 (A0A2U3NJQ6), MTAB308_5253 (A0A2U3NJQ8)
